MapMan bin: Photosynthesis > photorespiration > hydroxypyruvate reductase activities > peroxisomal hydroxypyruvate reductase (HPR1)
Species: Malus domestica
Database: MapMan bin assignment (PLAZA 5.0)
Identifier: 1.3.6.1
Parent bin: Photosynthesis > photorespiration > hydroxypyruvate reductase activities

Genes assigned to this bin (1):
- MD05G1122100
